A KEGG organism pathway
Organism: Ancylobacter pratisalsi (Prokaryotes > Bacteria > Alphaproteobacteria > Ancylobacter)
Derived from the reference map by orthology, which does not show that the pathway is active here.

Reactions:
* L-Methionine => S-Adenosyl-L-methionine. Orthophosphate + Diphosphate + S-Adenosyl-L-methionine <=> ATP + L-Methionine + H2O (R00177, EC 2.5.1.6). Catalysed by S-adenosylmethionine synthetase: G3A50_09235.
* cis-beta-D-Glucosyl-2-hydroxycinnamate => cis-2-Hydroxycinnamate. cis-beta-D-Glucosyl-2-hydroxycinnamate + H2O <=> cis-2-Hydroxycinnamate + D-Glucose (R04998, EC 3.2.1.21). Catalysed by beta-glucosidase: G3A50_15365.
* 3-Dehydroshikimate => 3,5-Dehydroshikimate. 3-Dehydroshikimate + NADP+ <=> 3,5-Dehydroshikimate + NADPH + H+ (R12885, EC 1.1.1.25). Catalysed by shikimate dehydrogenase: G3A50_10110.

Name of this pathway: Biosynthesis of various plant secondary metabolites - Ancylobacter pratisalsi
KEGG pathway apra00999
Class: Metabolism > Biosynthesis of other secondary metabolites
